Organism: Parapedobacter composti. Proteins placed by automatic annotation (unreviewed entries).

Sub-pathway: XMP from IMP
Step 1 of 1: IMP dehydrogenase (EC 1.1.1.205). Genes: guaB (SAMN05421747_104156, A0A1I1GLH1)
  IMP + NAD(+) + H2O = XMP + NADH + H(+) [RHEA:11708]

Pathway: XMP biosynthesis via de novo pathway (purine metabolism) in Parapedobacter composti.
